FMN biosynthesis in Azospirillum lipoferum

Class: Cofactor biosynthesis. Proteins placed by automatic annotation (unreviewed entries).

Sub-pathway: FMN from riboflavin (ATP route)
Step 1 of 1: riboflavin kinase (EC 2.7.1.26); FAD synthase (EC 2.7.7.2). Genes: FZ942_07415 (A0A5A9GRE6)
  riboflavin + ATP = FMN + ADP + H(+) [RHEA:14357]
  FMN + ATP + H(+) = FAD + diphosphate [RHEA:17237]
